Alanine and Aspartate Metabolism in Nocardia uniformis NBRC 13702
Subsystem of EMBL GEMs Nocardia uniformis NBRC 13702, a genome-scale metabolic model of Nocardia uniformis NBRC 13702. It holds 7 reactions and 16 genes.
The model file names no subsystems; reactions are grouped by the subsystem or pathway that their identifiers have in BiGG, VMH, KEGG or MetaCyc, so a group may be only a fragment of its pathway.

1. Alanine racemase, EC 5.1.1.1
   L-Alanine <-> D-Alanine  (cytosol)
   Genes: WP_084522002.1

2. L-alanine transaminase, EC 2.6.1.2
   2-Oxoglutarate + L-Alanine <-> L-Glutamate + Pyruvate  (cytosol)
   Genes: WP_067517720.1 or WP_067523550.1 or WP_067529321.1

3. Aspartate transaminase, EC 2.6.1.1
   2-Oxoglutarate + L-Aspartate <-> L-Glutamate + Oxaloacetate  (cytosol)
   Genes: WP_067516912.1 or WP_067523854.1 or WP_067528611.1 or WP_084521165.1 or WP_084522008.1

4. L-asparaginase, EC 3.5.1.38
   L-Asparagine + H2O -> L-Aspartate + Ammonium  (cytosol)
   Genes: WP_067520200.1 or WP_067523138.1

5. Asparagine synthase (glutamine-hydrolysing), EC 6.3.5.4
   L-Aspartate + ATP + L-Glutamine + H2O -> AMP + L-Asparagine + L-Glutamate + H+ + Diphosphate  (cytosol)
   Genes: WP_067518838.1 or WP_084521444.1 or WP_084521621.1

6. L-aspartate oxidase, EC 1.4.3.2
   L-Aspartate + H2O + O2 -> Hydrogen peroxide + Ammonium + Oxaloacetate  (cytosol)
   Genes: WP_084521047.1

7. L-aspartase, EC 4.3.1.1
   L-Aspartate -> Fumarate + Ammonium  (cytosol)
   Genes: WP_067520198.1

Genes: WP_084522002.1, WP_067517720.1, WP_067523550.1, WP_067529321.1, WP_067520200.1, WP_067523138.1, WP_067518838.1, WP_084521444.1, WP_084521621.1, WP_084521047.1, WP_067520198.1, WP_067516912.1, WP_067523854.1, WP_067528611.1, WP_084521165.1, WP_084522008.1